# Cell division > plastid division > spatial regulation > assembly regulator (PARC6)

Organism: Lotus japonicus
Source: MapMan bin assignment (MapMan store resource 543)

Genes assigned to this bin (1):
- lotjagi2g1v0179700

Identifier: 13.5.2.5
Parent bin: Cell division > plastid division > spatial regulation
